ethylene biosynthesis I (plants)

Organism: Arabidopsis lyrata
Source: AlyrataCyc enzyme list, placed on PMN pathways by enzyme name (computationally predicted pathway/genome database)

Reaction steps:
1. ATP + L-methionine + H2O => S-adenosyl-L-methionine + phosphate + diphosphate (EC 2.5.1.6; S-ADENMETSYN-RXN)
   enzyme: methionine adenosyltransferase, encoded by AL3G30460, AL4G33090, AL1G11840, AL6G51460
2. S-adenosyl-L-methionine => H+ + S-methyl-5'-thioadenosine + 1-aminocyclopropane-1-carboxylate (EC 4.4.1.14; 4.4.1.14-RXN)
   enzyme: 1-aminocyclopropane-1-carboxylate synthase, encoded by AL7G12910, AL5G29650, AL5G43870, AL4G12400, AL1G10930, AL8G43520, AL7G26770, AL6G45660, AL6G41770
3. H+ + L-ascorbate + 1-aminocyclopropane-1-carboxylate + dioxygen => 2 H2O + ethene + dehydroascorbate + hydrogen cyanide + CO2 (EC 1.14.17.4; ETHYL-RXN)
   enzyme: 1-aminocyclopropane-1-carboxylate oxidase, encoded by AL6G15490, AL3G48650, AL6G32080, AL3G48640, AL2G37530, AL1G14760, AL2G13510, AL5G29480, AL5G30340, AL8G22460, AL1G23220, AL9U10250

Genes (25): AL3G30460, AL4G33090, AL1G11840, AL6G51460, AL7G12910, AL5G29650, AL5G43870, AL4G12400, AL1G10930, AL8G43520, AL7G26770, AL6G45660, AL6G41770, AL6G15490, AL3G48650, AL6G32080, AL3G48640, AL2G37530, AL1G14760, AL2G13510, AL5G29480, AL5G30340, AL8G22460, AL1G23220, AL9U10250

Identifier: ETHYL-PWY
Synonyms: ethene biosynthesis from methionine
Pathway class: Ethene Biosynthesis
Evidence in the reference record: experimental
References: PMID 19947911

Summary (from the reference record of this pathway):
General Information: Bacteria, fungi, and plants produce ethylene. In plants, ethylene is an important hormone that regulates plant growth and development. It is well-known as a fruit-ripening hormone and is biologically active in trace amounts. Ethylene also plays a general role as a growth inhibitor in promoting leaf and flower senescence and abscission. In plants, methionine is the only known precursor of ethylene biosynthesis. Ethylene is synthesized from methionine through intermediates S-adenosyl-methionine (SAM) and aminocyclopropane-carboxylate (ACC). Ethylene synthesis can be induced by environmental stress and other plant growth hormones such as auxin. Its production and action can be inhibited by specific ethylene inhibitors such as silver and high concentration of CO2.
